A KEGG organism pathway
Organism: Stutzerimonas zhaodongensis (Prokaryotes > Bacteria > other Gammaproteobacteria > Stutzerimonas)
Genes are placed on KEGG's reference pathway by orthology. The organism may not use every step.

Reactions
* Succinate + Quinone => Fumarate + Hydroquinone. Quinone + Succinate <=> Hydroquinone + Fumarate (R02164, EC 1.3.5.1). Catalysed by succinate dehydrogenase flavoprotein subunit: sdhA (KQ248_13785); succinate dehydrogenase iron-sulfur subunit: KQ248_13790; succinate dehydrogenase cytochrome b subunit: sdhC (KQ248_13775); succinate dehydrogenase membrane anchor subunit: sdhD (KQ248_13780).

Other genes on the map
* KQ248_09055: NAD(P)/FAD-dependent oxidoreductase [K03885; EC 1.6.5.9]
* petA (KQ248_09805): ubiquinol-cytochrome c reductase iron-sulfur subunit [K00411; EC 7.1.1.8]
* KQ248_09810: cytochrome bc complex cytochrome b subunit [K00412]
* KQ248_09815: cytochrome c1 [K00413]
* cyoE (KQ248_03480): heme o synthase [K02257; EC 2.5.1.141]
* KQ248_17060: hypothetical protein [K02277; EC 7.1.1.9]
* KQ248_03505: cytochrome c oxidase subunit 3 [K02276; EC 7.1.1.9]
* KQ248_17065: cytochrome c oxidase subunit 3 [K02276; EC 7.1.1.9]
* ctaD (KQ248_03515): cytochrome c oxidase subunit I [K02274; EC 7.1.1.9]
* KQ248_17070: cbb3-type cytochrome c oxidase subunit I [K02274; EC 7.1.1.9]
* ctaD (KQ248_05325): cytochrome c oxidase subunit I [K15408; EC 7.1.1.9]
* ctaD (KQ248_16705): cytochrome c oxidase subunit I [K15408; EC 7.1.1.9]
* coxB (KQ248_03520): cytochrome c oxidase subunit II [K02275; EC 7.1.1.9]
* coxB (KQ248_05320): cytochrome c oxidase subunit II [K02275; EC 7.1.1.9]
* coxB (KQ248_16700): cytochrome c oxidase subunit II [K02275; EC 7.1.1.9]
* coxB (KQ248_17075): cytochrome c oxidase subunit II [K02275; EC 7.1.1.9]
* KQ248_03510: cytochrome c oxidase assembly protein [K02258]
* KQ248_03485: COX15/CtaA family protein [K02259; EC 1.17.99.9]
* ccoN (KQ248_16740): cytochrome-c oxidase, cbb3-type subunit I [K00404; EC 7.1.1.9]
* ccoN (KQ248_16755): cytochrome-c oxidase, cbb3-type subunit I [K00404; EC 7.1.1.9]
* ccoO (KQ248_16745): cytochrome-c oxidase, cbb3-type subunit II [K00405]
* ccoO (KQ248_16760): cytochrome-c oxidase, cbb3-type subunit II [K00405]
* KQ248_16765: CcoQ/FixQ family Cbb3-type cytochrome c oxidase assembly chaperone [K00407]
* ccoP (KQ248_16750): cytochrome-c oxidase, cbb3-type subunit III [K00406]
* ccoP (KQ248_16770): cytochrome-c oxidase, cbb3-type subunit III [K00406]
* KQ248_12705: cytochrome ubiquinol oxidase subunit I [K00425; EC 7.1.1.7]
* KQ248_13260: cytochrome ubiquinol oxidase subunit I [K00425; EC 7.1.1.7]
* cydB (KQ248_12710): cytochrome d ubiquinol oxidase subunit II [K00426; EC 7.1.1.7]
* cydB (KQ248_13265): cytochrome d ubiquinol oxidase subunit II [K00426; EC 7.1.1.7]
* cydX (KQ248_12715): cytochrome bd-I oxidase subunit CydX [K00424; EC 7.1.1.7]
* KQ248_06170: cache domain-containing protein [K08738]
* KQ248_22125: c-type cytochrome [K08738]
* atpA (KQ248_04195): F0F1 ATP synthase subunit alpha [K02111; EC 7.1.2.2, 7.2.2.1]
* atpD (KQ248_04185): F0F1 ATP synthase subunit beta [K02112; EC 7.1.2.2, 7.2.2.1]
* atpG (KQ248_04190): F0F1 ATP synthase subunit gamma [K02115]
* KQ248_04200: F0F1 ATP synthase subunit delta [K02113]
* KQ248_04180: F0F1 ATP synthase subunit epsilon [K02114]
* atpB (KQ248_04215): F0F1 ATP synthase subunit A [K02108]
* KQ248_04205: F0F1 ATP synthase subunit B [K02109]
* atpE (KQ248_04210): F0F1 ATP synthase subunit C [K02110]
* ppa (KQ248_08815): inorganic diphosphatase [K01507; EC 3.6.1.1]
* ppk1 (KQ248_01485): polyphosphate kinase 1 [K00937; EC 2.7.4.1]

The pathway described above: Oxidative phosphorylation - Stutzerimonas zhaodongensis
KEGG pathway pzd00190
Class: Metabolism > Energy metabolism

Modules complete in this genome
* Cytochrome c oxidase, cbb3-type (M00156)
* Cytochrome bd ubiquinol oxidase (M00153)
* Succinate dehydrogenase, prokaryotes (M00149)
* Cytochrome bc1 complex respiratory unit (M00151)
* Cytochrome c oxidase, prokaryotes (M00155)
* F-type ATPase, prokaryotes and chloroplasts (M00157)
